A KEGG organism pathway
Organism: Comamonas terrigena (Prokaryotes > Bacteria > Betaproteobacteria > Comamonas)
Genes are placed on KEGG's reference pathway by orthology. The organism may not use every step.
Only part of this genome's gene assignments is listed here.

Reactions
- UDP-alpha-D-galactose <=> UDP-glucose. UDP-glucose <=> UDP-alpha-D-galactose (R00291, EC 5.1.3.2). Catalysed by UDP-glucose 4-epimerase: galE-2 (CT3_06960).
- D-Tagatose 6-phosphate <=> D-Tagatose 1,6-bisphosphate. D-Tagatose 6-phosphate + ATP <=> D-Tagatose 1,6-bisphosphate + ADP (R03236, EC 2.7.1.11). Catalysed by ATP-dependent phosphofructokinase / diphosphate-dependent phosphofructokinase: pfkA (CT3_34020).
- D-Glucose 1-phosphate <=> UDP-glucose. UTP + D-Glucose 1-phosphate <=> Diphosphate + UDP-glucose (R00289, EC 2.7.7.9). Catalysed by UTP--glucose-1-phosphate uridylyltransferase: galU-1 (CT3_07940).

Name of this pathway: Galactose metabolism - Comamonas terrigena
KEGG pathway ctez00052
Class: Metabolism > Carbohydrate metabolism
